Organism: Clostridium oryzae. Proteins placed by automatic annotation (unreviewed entries).

Sub-pathway: GMP from XMP (L-Gln route)
Step 1 of 1: GMP synthase (glutamine-hydrolyzing) (EC 6.3.5.2). Genes: guaA (CLORY_21910, A0A1V4INS0)
  XMP + L-glutamine + ATP + H2O = GMP + L-glutamate + AMP + diphosphate + 2 H(+) [RHEA:11680]

Pathway: GMP biosynthesis (purine metabolism) in Clostridium oryzae.
